Organism: Musa acuminata
Source: MapMan bin assignment (PLAZA 5.0)

Biosynthesis (31):
Ma11_g00700, Ma01_g06420, Ma08_g04040, Ma03_g27130, Ma05_g07670, Ma01_g04390, Ma02_g10240, Ma02_g05580, Ma03_g30950, Ma04_g04970, Ma01_g22180, Ma01_g02620, Ma04_g16850, Ma01_g16540, Ma07_g18740, Ma03_g30710, Ma02_g01990, Ma08_g31810, Ma09_g21880, Ma02_g10350, Ma04_g03680, Ma08_g15130, Ma04_g06810, Ma06_g38400, Ma07_g04180,
Ma05_g16300, Ma06_g37820, Ma02_g01600, Ma04_g13800, Ma03_g08960, Ma11_g15090

Perception and signal transduction (49):
Ma11_g10050, Ma09_g16220, Ma05_g12800, Ma08_g07540, Ma11_g05770, Ma10_g23580, Ma08_g32650, Ma01_g02370, Ma09_g15650, Ma01_g21090, Ma02_g07060, Ma11_g07910, Ma07_g16370, Ma01_g15650, Ma10_g08080, Ma08_g31290, Ma11_g05080, Ma09_g15910, Ma05_g07940, Ma10_g03650, Ma08_g29720, Ma06_g19860, Ma08_g13520, Ma00_g00460, Ma04_g16280,
Ma01_g11080, Ma08_g32400, Ma10_g25930, Ma06_g30730, Ma01_g21240, Ma03_g15430, Ma03_g18240, Ma01_g16190, Ma07_g11050, Ma08_g23630, Ma10_g14170, Ma03_g08570, Ma07_g14480, Ma03_g13030, Ma11_g23530, Ma07_g14540, Ma11_g24480, Ma04_g18090, Ma06_g30740, Ma02_g02950, Ma03_g24090, Ma11_g14270, Ma08_g16680, Ma11_g13610

Conjugation and degradation (22):
Ma07_g02230 Ma04_g21780 Ma07_g01640 Ma02_g18540 Ma03_g27480 Ma05_g13060 Ma05_g11630 Ma08_g03900 Ma05_g21640 Ma05_g28770 Ma10_g28070 Ma03_g08660 Ma04_g18270 Ma04_g22860 Ma07_g08830 Ma04_g28950 Ma04_g23150 Ma05_g24590 Ma08_g23380 Ma07_g08820 Ma04_g22680 Ma09_g16350

Transport (2):
Ma01_g01320, Ma02_g06540

MapMan bin: Phytohormone action > cytokinin
Identifier: 11.4
Parent bin: Phytohormone action
Child terms with annotated genes: Phytohormone action > cytokinin > biosynthesis (31); Phytohormone action > cytokinin > perception and signal transduction (49); Phytohormone action > cytokinin > conjugation and degradation (22); Phytohormone action > cytokinin > transport (2)
